One subsystem of Gut microbiome atlas model msp_0424, a genome-scale metabolic model of unclassified Christensenellaceae-Catabacteriaceae (metagenomic species pangenome msp_0424): 3 reactions.
The model file names no subsystems; reactions are grouped by the subsystem or pathway that their identifiers have in BiGG, VMH, KEGG or MetaCyc, so a group may be only a fragment of its pathway.

- Pyruvate + Ciliatine <=> L-Alanine + Phosphonoacetaldehyde in the cytosol. (2-Aminoethyl)phosphonate:pyruvate aminotransferase (EC 2.6.1.37), no gene assigned.
- H2O + Phosphonoacetaldehyde => Phosphate + Acetaldehyde in the cytosol. 2-Phosphonoacetaldehyde phosphonohydrolase (EC 3.11.1.1), no gene assigned.
- Acetyl-CoA + Demethylphosphinothricin <=> CoA + N-Adpt in the cytosol. acetyl-CoA:demethylphosphinothricin N-acetyltransferase (EC 2.3.1.-, 2.3.1.183), no gene assigned.

Subsystem: Phosphonate and phosphinate metabolism